Purine metabolism in Lederbergia wuyishanensis
Subsystem of 1347903.3 (emmamglass/ProbioticsAndWomensHealth), a genome-scale metabolic model of Lederbergia wuyishanensis. It holds 84 reactions and 130 genes.
The model file names no subsystems; reactions are grouped by the subsystem or pathway that their identifiers have in BiGG, VMH, KEGG or MetaCyc, so a group may be only a fragment of its pathway.
The model names genes by KEGG entries, such as rpc:RPC_4017. These are probably homologs, not this organism's own genes.

1. Sulfate Adenylyltransferase (rxn33490_c), EC 2.7.7.4
   PPi + APS → Sulfate + ATP  (cytosol)
   Genes: rpc:RPC_4017 or bag:Bcoa_1127 or gst:HW35_17435 or serm:CLM71_03760 or fer:FNB15_04195 or nmv:NITMOv2_0338 or baco:OXB_0389 or pmob:HG718_01310 or xau:Xaut_1400

2. Adenylylsulfate Kinase (rxn27688_c), EC 2.7.1.25
   ATP + APS ⇌ 3-phosphoadenylylsulfate + ADP + H+  (cytosol)
   Genes: rpc:RPC_4017 or fer:FNB15_04195 or nmv:NITMOv2_0338 or gst:HW35_17440 or pmob:HG718_01310 or spet:CEP67_07485 or xau:Xaut_1400

3. Amp Phosphoribohydrolase (rxn15018_c), EC 3.2.2.4
   AMP + H2O ⇌ alpha-D-Ribose 5-phosphate + Adenine  (cytosol)
   Genes: thig:FE785_09640

4. Adenine aminohydrolase (rxn00926_c), EC 3.5.4.2
   Adenine + H2O + H+ ⇌ HYXN + NH3  (cytosol)
   Genes: cbe:Cbei_1277 or acin:CBP34_04590 or bfd:NCTC4823_03289 or plen:EIM92_03735

5. Hypoxanthine:Nad+ Oxidoreductase (rxn32917_c), EC 1.17.1.4
   H2O + NAD + HYXN ⇌ NADH + H+ + XAN  (cytosol)
   Genes: bce:BC3168 or bsu:BSU32510 or mmi:MMAR_0082 or bcl:ABC3743 or anm:GFC28_2162 or baci:B1NLA3E_12415

6. Xanthine Dehydrogenase (rxn31779_c), EC 1.1.1.204, 1.17.1.4
   XAN + H2O + NAD ⇌ Urate + NADH + H+  (cytosol)
   Genes: bce:BC3168 or bsu:BSU32510 or mmi:MMAR_0082 or bcl:ABC3743 or anm:GFC28_2162 or baci:B1NLA3E_12415

7. Urate,Nadh:Oxygen Oxidoreductase (5-Hydroxyisourate Forming) (rxn16356_c), EC 1.14.13.113
   NADH + O2 + H+ + Urate → 5-Hydroxyisourate + H2O + NAD  (cytosol)
   Genes: kgy:EHF36_08190

8. Xmp:Pyrophosphate Phosphoribosyltransferase (rxn33365_c), EC 2.4.2.22, 2.4.2.8
   PRPP + XAN → PPi + H+ + XMP  (cytosol)
   Genes: lkf:DNL43_00890 or acit:HPK19_12725 or bmet:BMMGA3_00385 or kpul:GXN76_10710

9. Xanthosine 5'-Phosphate Phosphohydrolase (rxn33762_c), EC 3.1.3.5
   XMP + H2O → Xanthosine + Phosphate  (cytosol)
   Genes: psky:A6B44_06260 or bfd:NCTC4823_01073 or tco:Theco_3574 or pmq:PM3016_5940 or bih:BIP78_1623 or ibu:IB211_02952c or ppol:X809_07520 or bsaf:BSL056_04610 or nmk:CHR53_23625 or bcir:C2I06_22655

10. RXN0-363 (rxn32246_c), EC 3.2.2.1, 3.2.2.8
   H2O + Xanthosine ⇌ D-Ribose + XAN  (cytosol)
   Genes: gei:GEI7407_3673 or ppe:PEPE_0161 or liv:LIV_2741

11. Xanthosine:Orthophosphate Ribosyltransferase (rxn33382_c), EC 2.4.2.-, 2.4.2.1
   XAN + Ribose 1-phosphate → Phosphate + Xanthosine  (cytosol)
   Genes: bfd:NCTC4823_02125

12. IMP dehydrogenase (rxn27944_c), EC 1.1.1.205
   H2O + NAD + IMP ⇌ NADH + H+ + XMP  (cytosol)
   Genes: bbay:A4V04_05765 or fln:FLA_4803 or pya:PYCH_13820 or meto:CIT02_01195 or bmet:BMMGA3_00070 or tko:TK0194 or mfe:Mefer_1507

13. Gmp Synthetase (rxn27919_c), EC 6.3.4.1, 6.3.5.2
   ATP + NH3 + XMP → PPi + AMP + 3 H+ + GMP  (cytosol)
   Genes: bmet:BMMGA3_01595 or lsz:JCM16776_0247

14. 5'-AMP nucleotidase (rxn30908_c), EC 3.1.3.5
   GMP + H2O ⇌ Guanosine + Phosphate  (cytosol)
   Genes: psky:A6B44_06260 or bfd:NCTC4823_01073 or tco:Theco_3574 or pmq:PM3016_5940 or bih:BIP78_1623 or ibu:IB211_02952c or ppol:X809_07520 or bsaf:BSL056_04610 or nmk:CHR53_23625 or bcir:C2I06_22655

15. Guanosine ribohydrolase (rxn15229_c), EC 3.2.2.1
   H2O + Guanosine ⇌ Guanine + beta-D-Ribofuranose  (cytosol)
   Genes: gei:GEI7407_3673 or ppe:PEPE_0161 or liv:LIV_2741

16. Diphosphate 5-Phospho-Alpha-D-Ribosyltransferase (rxn32386_c), EC 2.4.2.22, 2.4.2.7, 2.4.2.8
   Guanine + PRPP → PPi + H+ + GMP  (cytosol)
   Genes: syf:Synpcc7942_2454 or lkf:DNL43_00890 or bfd:NCTC4823_01719 or acit:HPK19_12725 or bmet:BMMGA3_00385 or pbj:VN24_09675 or carg:RSJ17_19175 or kpul:GXN76_10710

17. Guanylate Kinase (rxn32176_c), EC 2.7.4.8
   ATP + H+ + GMP ⇌ ADP + GDP  (cytosol)
   Genes: bfd:NCTC4823_02534

18. Guanine Deaminase (rxn33256_c), EC 3.5.4.3
   H2O + H+ + Guanine → NH3 + XAN  (cytosol)
   Genes: bfd:NCTC4823_00350

19. Deoxyguanosine:orthophosphate ribosyltransferase (rxn01446_c), EC 2.4.2.1, 2.4.2.4
   Guanine + deoxyribose-1-phosphate → Phosphate + Deoxyguanosine  (cytosol)
   Genes: bfd:NCTC4823_02125

20. ATP:deoxyguanosine 5'-phosphotransferase (rxn01444_c), EC 2.7.1.113
   ATP + Deoxyguanosine ⇌ ADP + H+ + dGMP  (cytosol)
   Genes: aqt:FN924_00100 or pbf:CFX0092_A0879

21. 2'-Deoxyguanosine 5'-monophosphate phosphohydrolase (rxn32378_c), EC 3.1.3.5
   dGMP + H2O → Deoxyguanosine + Phosphate  (cytosol)
   Genes: psky:A6B44_06260 or bfd:NCTC4823_01073 or tco:Theco_3574 or pmq:PM3016_5940 or bih:BIP78_1623 or ibu:IB211_02952c or ppol:X809_07520 or bsaf:BSL056_04610 or nmk:CHR53_23625 or bcir:C2I06_22655

22. Dgmp Phosphotransferase (rxn32939_c), EC 2.7.4.12, 2.7.4.8
   ATP + H+ + dGMP ⇌ ADP + dGDP  (cytosol)
   Genes: bfd:NCTC4823_02534

23. 2'-Deoxyguanosine 5'-diphosphate:oxidized-thioredoxin (rxn30429_c), EC 1.17.4.1
   GDP + trdrd ⇌ dGDP + H2O + trdox  (cytosol)
   Genes: thas:C6Y53_03775 or bfd:NCTC4823_02139 or bfd:NCTC4823_01873 or bthv:CQJ30_02010

24. dATP:pyruvate O2-phosphotransferase (rxn35430_c), EC 2.7.1.40
   Phosphoenolpyruvate + H+ + dGDP ⇌ Pyruvate + dGTP  (cytosol)
   Genes: bfd:NCTC4823_01366

25. GTP:pyruvate 2-O-phosphotransferase (rxn35442_c), EC 2.7.1.40
   GDP + Phosphoenolpyruvate + H+ ⇌ Pyruvate + GTP  (cytosol)
   Genes: bfd:NCTC4823_01366

26. dATP:pyruvate 2-O-phosphotransferase (rxn35439_c), EC 2.7.1.40
   Phosphoenolpyruvate + H+ + dADP ⇌ dATP + Pyruvate  (cytosol)
   Genes: bfd:NCTC4823_01366

27. Dadp Phosphotransferase (rxn31847_c), EC 2.7.4.6
   ATP + dADP ⇌ ADP + dATP  (cytosol)
   Genes: bmet:BMMGA3_10755

28. 2'-Deoxyguanosine 5'-triphosphate diphosphohydrolase (rxn32974_c), EC 3.6.1.-, 3.6.1.19
   dGTP + H2O → PPi + 2 H+ + dGMP  (cytosol)
   Genes: fat:DVK85_12320 or gct:GC56T3_0826 or bfd:NCTC4823_01473 or ntr:B0W44_04475

29. Dgdp Phosphotransferase (rxn33383_c), EC 2.7.4.6
   ATP + dGDP ⇌ ADP + dGTP  (cytosol)
   Genes: bmet:BMMGA3_10755

30. 2'-Deoxyadenosine 5'-diphosphate:oxidized-thioredoxin (rxn30428_c), EC 1.17.4.1
   ADP + trdrd ⇌ dADP + H2O + trdox  (cytosol)
   Genes: thas:C6Y53_03775 or bfd:NCTC4823_02139 or bfd:NCTC4823_01873 or bthv:CQJ30_02010

31. Atp:Damp Phosphotransferase (rxn32473_c), EC 2.7.4.11, 2.7.4.3
   ATP + H+ + dAMP ⇌ ADP + dADP  (cytosol)
   Genes: bfd:NCTC4823_04072

32. Purine Nucleoside Phosphorylase (rxn30189_c), EC 2.4.2.1, 2.4.2.15
   Guanine + Ribose 1-phosphate → Phosphate + Guanosine  (cytosol)
   Genes: bfd:NCTC4823_02125

33. Inosinase (rxn37600_c), EC 3.2.2.1, 3.2.2.2
   H2O + Inosine ⇌ HYXN + beta-D-Ribofuranose  (cytosol)
   Genes: gei:GEI7407_3673 or ppe:PEPE_0161 or liv:LIV_2741

34. Hypoxanthine Phosphoribosyltransferase (rxn32969_c), EC 2.4.2.8
   PRPP + HYXN → PPi + H+ + IMP  (cytosol)
   Genes: acit:HPK19_12725 or bmet:BMMGA3_00385

35. 5'-AMP nucleotidase (rxn30907_c), EC 3.1.3.5, 3.1.3.99
   IMP + H2O ⇌ Inosine + Phosphate  (cytosol)
   Genes: psky:A6B44_06260 or bfd:NCTC4823_01073 or tco:Theco_3574 or pmq:PM3016_5940 or bih:BIP78_1623 or ibu:IB211_02952c or ppol:X809_07520 or bsaf:BSL056_04610 or nmk:CHR53_23625 or bcir:C2I06_22655

36. Inosine:Phosphate Alpha-D-Ribosyltransferase (rxn01358_c), EC 2.4.2.1, 2.4.2.15
   HYXN + Ribose 1-phosphate → Phosphate + Inosine  (cytosol)
   Genes: bfd:NCTC4823_02125

37. Deoxyinosine:orthophosphate ribosyltransferase (rxn01985_c), EC 2.4.2.1, 2.4.2.4
   HYXN + deoxyribose-1-phosphate → Deoxyinosine + Phosphate  (cytosol)
   Genes: bfd:NCTC4823_02125

38. N-Ribosyladenine Ribohydrolase (rxn37586_c), EC 3.2.2.1, 3.2.2.7
   H2O + Adenosine ⇌ Adenine + beta-D-Ribofuranose  (cytosol)
   Genes: gei:GEI7407_3673 or ppe:PEPE_0161 or liv:LIV_2741

39. ADENPRIBOSYLTRAN-RXN (rxn38024_c), EC 2.4.2.7, 2.4.2.8
   PRPP + Adenine → PPi + AMP + H+  (cytosol)
   Genes: syf:Synpcc7942_2454 or bfd:NCTC4823_01719 or acit:HPK19_12725 or bmet:BMMGA3_00385 or pbj:VN24_09675 or carg:RSJ17_19175

40. Purine Nucleoside Phosphorylase (rxn30188_c), EC 2.4.2.1
   Phosphate + Adenosine ⇌ Adenine + Ribose 1-phosphate  (cytosol)
   Genes: bfd:NCTC4823_02125

41. Deoxyadenosine:orthophosphate ribosyltransferase (rxn01859_c), EC 2.4.2.1
   Adenine + deoxyribose-1-phosphate → Phosphate + Deoxyadenosine  (cytosol)
   Genes: bfd:NCTC4823_02125

42. ATP:deoxyadenosine 5'-phosphotransferase (rxn01508_c), EC 2.7.1.76
   ATP + Deoxyadenosine ⇌ ADP + H+ + dAMP  (cytosol)
   Genes: pbut:DTO10_11810

43. 2'-Deoxyadenosine 5'-monophosphate phosphohydrolase (rxn33474_c), EC 3.1.3.5
   dAMP + H2O → Deoxyadenosine + Phosphate  (cytosol)
   Genes: psky:A6B44_06260 or bfd:NCTC4823_01073 or tco:Theco_3574 or pmq:PM3016_5940 or bih:BIP78_1623 or ibu:IB211_02952c or ppol:X809_07520 or bsaf:BSL056_04610 or nmk:CHR53_23625 or bcir:C2I06_22655

44. GMP synthase (rxn38134_c), EC 6.3.5.2
   H2O + ATP + L-Glutamine + XMP → PPi + AMP + L-Glutamate + 3 H+ + GMP  (cytosol)
   Genes: bmet:BMMGA3_01595 or lsz:JCM16776_0247

45. 5'-Nucleotidase (rxn31973_c), EC 3.1.3.5
   H2O + AMP → Adenosine + Phosphate  (cytosol)
   Genes: psky:A6B44_06260 or bfd:NCTC4823_01073 or tco:Theco_3574 or pmq:PM3016_5940 or bih:BIP78_1623 or ibu:IB211_02952c or ppol:X809_07520 or bsaf:BSL056_04610 or nmk:CHR53_23625 or bcir:C2I06_22655

46. ADENOSINE-KINASE-RXN (rxn38020_c), EC 2.7.1.20, 2.7.1.74
   ATP + Adenosine → ADP + AMP + H+  (cytosol)
   Genes: pbut:DTO10_11810

47. GTP diphosphohydrolase (diphosphate-forming) (rxn33568_c), EC 3.6.1.19, 3.6.1.8
   H2O + GTP → PPi + 2 H+ + GMP  (cytosol)
   Genes: fat:DVK85_12320 or gct:GC56T3_0826 or bfd:NCTC4823_01473 or ntr:B0W44_04475

48. 2',3'-Cyclic GMP 3'-nucleotidohydrolase (rxn19339_c), EC 3.1.4.16
   2',3'-Cyclic GMP + H2O ⇌ Gp + H+  (cytosol)
   Genes: vil:CFK37_04840 or pmq:PM3016_5940 or ibu:IB211_02952c or nmk:CHR53_23625 or bcir:C2I06_22655

49. 3'-nucleotidase (GMP) (rxn17765_c), EC 3.1.3.6
   H2O + Gp → Phosphate + Guanosine  (cytosol)
   Genes: vil:CFK37_04840 or pmq:PM3016_5940 or ibu:IB211_02952c or nmk:CHR53_23625 or bcir:C2I06_22655

50. 2',3'-Cyclic AMP 3'-nucleotidohydrolase (rxn19338_c), EC 3.1.4.16
   2',3'-Cyclic AMP + H2O ⇌ 3'-AMP + H+  (cytosol)
   Genes: vil:CFK37_04840 or pmq:PM3016_5940 or ibu:IB211_02952c or nmk:CHR53_23625 or bcir:C2I06_22655

51. 3'-Adenosine monophosphate phosphohydrolase (rxn17763_c), EC 3.1.3.6
   H2O + 3'-AMP → Phosphate + Adenosine  (cytosol)
   Genes: vil:CFK37_04840 or pmq:PM3016_5940 or ibu:IB211_02952c or nmk:CHR53_23625 or bcir:C2I06_22655

52. Phosphoribosylaminoimidazole-Succinocarboxamide Synthetase (rxn37546_c), EC 6.3.2.6
   5'-Phosphoribosyl-4-carboxy-5-aminoimidazole + ATP + L-Aspartate → SAICAR + ADP + Phosphate + 2 H+  (cytosol)
   Genes: plen:EIM92_18400

53. Gtp Diphosphokinase (rxn33193_c), EC 2.7.6.5
   ATP + GTP ⇌ Guanosine 5'-triphosphate,3'-diphosphate + AMP + 2 H+  (cytosol)
   Genes: bfd:NCTC4823_01720 or bfd:NCTC4823_02770 or csci:HDCHBGLK_00256 or nmk:CHR53_11350

54. Guanosine-5'-Triphosphate,3'-Diphosphate Pyrophosphatase (rxn33412_c), EC 3.6.1.11, 3.6.1.40
   H2O + Guanosine 5'-triphosphate,3'-diphosphate → Phosphate + H+ + Guanosine 3',5'-bis(diphosphate)  (cytosol)
   Genes: tav:G4V39_10830

55. Guanosine-3',5'-bis(diphosphate) 3'-pyrophosphohydrolase (rxn33062_c), EC 3.1.7.2
   Guanosine 3',5'-bis(diphosphate) + H2O → PPi + GDP  (cytosol)
   Genes: bfd:NCTC4823_01720 or csci:HDCHBGLK_00256

56. Adenylate Cyclase, Nucleus (rxn35429_c), EC 4.6.1.1
   ATP → cAMP + PPi + H+  (cytosol)
   Genes: arp:NIES39_E02730 or mic:Mic7113_1153 or sok:D0B54_20820 or ter:Tery_3412 or rga:RGR602_CH00817 or bof:FQV39_14950 or metu:GNH96_15220 or apm:HIMB5_00008340 or lep:Lepto7376_1083 or lfs:HFV01_24045 or aba:Acid345_2395 or fre:Franean1_6440 or cap:CLDAP_05270 or sat:SYN_01363 or len:LEP3755_10520 or lep:Lepto7376_4199 or lbo:LBWT_16550 or cyt:cce_4928

57. Adenosine 3',5'-Phosphate 5'-Nucleotidohydrolase, Nucleus (rxn35432_c), EC 3.1.4.17, 3.1.4.53
   H2O + cAMP → AMP + H+  (cytosol)
   Genes: ccoh:SAMEA4530647_0482 or pms:KNP414_03441 or bif:N288_05505 or lgn:ABM34_12650

58. Guanylate Cyclase, Nucleus (rxn35443_c), EC 4.6.1.1, 4.6.1.2
   GTP → cGMP + PPi + H+  (cytosol)
   Genes: arp:NIES39_E02730 or mic:Mic7113_1153 or sok:D0B54_20820 or ter:Tery_3412 or rga:RGR602_CH00817 or bof:FQV39_14950 or metu:GNH96_15220 or apm:HIMB5_00008340 or lep:Lepto7376_1083 or lfs:HFV01_24045 or aba:Acid345_2395 or fre:Franean1_6440 or cap:CLDAP_05270 or sat:SYN_01363 or len:LEP3755_10520 or lep:Lepto7376_4199 or lbo:LBWT_16550 or cyt:cce_4928

59. 1-(5'-Phosphoribosyl)-5-Amino-4-Imidazolecarboxamide:Pyrophosphate Phosphoribosyltransferase (rxn03039_c), EC 2.4.2.7
   5-Amino-4-imidazolecarboxyamide + PRPP → AICAR + PPi + H+  (cytosol)
   Genes: syf:Synpcc7942_2454 or bfd:NCTC4823_01719 or pbj:VN24_09675 or carg:RSJ17_19175

60. 10-Formyltetrahydrofolate:5'-phosphoribosyl-5-amino-4- (rxn27692_c), EC 2.1.2.3
   10-Formyltetrahydrofolate + AICAR ⇌ FAICAR + Tetrahydrofolate  (cytosol)
   Genes: bfd:NCTC4823_03291

61. Phosphoribosylglycinamide Formyltransferase (rxn32750_c), EC 2.1.2.2
   10-Formyltetrahydrofolate + GAR ⇌ H+ + Tetrahydrofolate + N-Formyl-GAR  (cytosol)
   Genes: ntm:BTDUT50_00355

62. Phosphoribosylformylglycinamidine Synthase (rxn32174_c), EC 6.3.5.3
   N-Formyl-GAR + H2O + ATP + L-Glutamine → 5'-Phosphoribosylformylglycinamidine + ADP + Phosphate + L-Glutamate + H+  (cytosol)
   Genes: taci:TDSAC_1210 or faa:HMPREF0389_00494 or hco:LOKO_01542

63. Phosphoribosylformylglycinamidine Cyclo-Ligase (rxn32851_c), EC 6.3.3.1
   ATP + 5'-Phosphoribosylformylglycinamidine ⇌ AIR + ADP + Phosphate + H+  (cytosol)
   Genes: bfd:NCTC4823_03293 or bpro:PMF13cell1_05378 or erm:EYR00_11420

64. 5-Amino-1-(5-Phospho-D-Ribosyl)Imidazole:Carbon-Dioxide Ligase (Adp-Forming) (rxn05114_c), EC 6.3.4.18
   ATP + H2CO3 + AIR → 5-phosphoribosyl-5-carboxyaminoimidazole + ADP + Phosphate + 2 H+  (cytosol)
   Genes: bfd:NCTC4823_03299

65. IMP 1,2-hydrolase (decyclizing) (rxn30710_c), EC 2.1.2.3, 3.5.4.10
   FAICAR → H2O + IMP  (cytosol)
   Genes: bfd:NCTC4823_03291

66. 3.6.4.9-RXN (rxn38233_c), EC 3.6.1.15, 3.6.1.3, 3.6.1.5
   H2O + ATP → ADP + Phosphate + H+  (cytosol)
   Genes: gym:GYMC10_4490 or aaxa:NCTC10138_00241 or pih:UB51_23910 or gms:SOIL9_02260 or gst:HW35_00580 or saf:SULAZ_1426 or trd:THERU_06285 or bmet:BMMGA3_09255

67. Adp-Ribose Pyrophosphatase (rxn28560_c), EC 3.6.1.-, 3.6.1.13, 3.6.1.21
   ADPribose + H2O → AMP + 2 H+ + ribose-5-phosphate  (cytosol)
   Genes: ctm:Cabther_A1210 or bfd:NCTC4823_01957 or hhw:NCTC503_01214 or sscu:CEP64_05820

68. 5-carboxyamino-1-(5-phospho-D-ribosyl)imidazole carboxymutase (rxn05115_c), EC 5.4.99.18
   5'-Phosphoribosyl-4-carboxy-5-aminoimidazole → 5-phosphoribosyl-5-carboxyaminoimidazole + H+  (cytosol)
   Genes: bfd:NCTC4823_03300 or thy:A3L12_03135

69. P1,P4-Bis(5'-nucleosyl)-tetraphosphate nucleotidohydrolase (rxn02020_c), EC 3.6.1.17
   XppppX + H2O → H+ + XMP + XTP  (cytosol)
   Genes: tah:SU86_008610

70. XTP pyrophosphohydrolase (rxn01962_c), EC 3.6.1.-, 3.6.1.19, 3.6.1.66
   XTP + H2O → PPi + 2 H+ + XMP  (cytosol)
   Genes: fat:DVK85_12320 or gct:GC56T3_0826 or bfd:NCTC4823_01473 or ntr:B0W44_04475

71. Bis(5'-Nucleosyl)-Tetraphosphatase (Asymmetrical) (rxn32324_c), EC 3.6.1.17
   GppppG + H2O → GTP + H+ + GMP  (cytosol)
   Genes: tah:SU86_008610

72. Glutamine Ribosylpyrophosphate 5-Phosphate Amidotransferase (rxn28100_c), EC 2.4.2.14
   H2O + L-Glutamine + PRPP → 5-Phosphoribosylamine + PPi + L-Glutamate + H+  (cytosol)
   Genes: bfd:NCTC4823_03294

73. Phosphoribosylglycinamide Synthetase (rxn27916_c), EC 6.3.4.13
   ATP + Glycine + 5-Phosphoribosylamine → ADP + Phosphate + H+ + GAR  (cytosol)
   Genes: bfd:NCTC4823_03290

74. ATP:IDP phosphotransferase (rxn33573_c), EC 2.7.4.6
   IDP + ATP ⇌ ADP + ITP  (cytosol)
   Genes: bmet:BMMGA3_10755

75. Inosine 5'-triphosphate pyrophosphohydrolase (rxn32148_c), EC 3.6.1.-, 3.6.1.19, 3.6.1.8
   ITP + H2O → PPi + 2 H+ + IMP  (cytosol)
   Genes: fat:DVK85_12320 or gct:GC56T3_0826 or bfd:NCTC4823_01473 or ntr:B0W44_04475

76. ATP:ADP phosphatransferase (rxn14393_c)
   →
   Genes: bmet:BMMGA3_10755 Closed in the default model.

77. Gdp Phosphotransferase (rxn33024_c), EC 2.7.4.6
   ATP + GDP ⇌ ADP + GTP  (cytosol)
   Genes: bmet:BMMGA3_10755

78. Atp:Didp Phosphotransferase (rxn02517_c), EC 2.7.4.6
   dIDP + ATP ⇌ dITP + ADP  (cytosol)
   Genes: bmet:BMMGA3_10755

79. 2'-Deoxyinosine-5'-triphosphate pyrophosphohydrolase (rxn02518_c), EC 3.6.1.-, 3.6.1.19
   dITP + H2O → dIMP + PPi + 2 H+  (cytosol)
   Genes: fat:DVK85_12320 or gct:GC56T3_0826 or bfd:NCTC4823_01473 or ntr:B0W44_04475

80. APS:ATP adenylyltransferase (rxn35431_c), EC 2.7.7.53
   ATP + APS → Sulfate + H+ + AppppA  (cytosol)
   Genes: paeq:R50912_01205 or mmal:CKJ54_13250 or mste:MSTE_01750

81. Bis(5'-Nucleosyl)-Tetraphosphatase (Symmetrical) (rxn35438_c), EC 3.6.1.41
   AppppA + H2O ⇌ 2 ADP  (cytosol)
   Genes: cber:B5D82_01350 or bha:BH2845

82. P1,P4-Bis(5'-Adenosyl)-Tetraphosphate Adenylohydrolase (rxn00133_c), EC 3.6.1.17, 3.6.1.61
   H2O + AppppA ⇌ ATP + AMP + H+  (cytosol)
   Genes: tah:SU86_008610

83. ADP:ATP adenylyltransferase (rxn35428_c), EC 2.7.7.53
   ATP + ADP → Phosphate + H+ + AppppA  (cytosol)
   Genes: paeq:R50912_01205 or mmal:CKJ54_13250 or mste:MSTE_01750

84. Adenylokinase (rxn27685_c), EC 2.7.4.3
   ATP + AMP + H+ ⇌ 2 ADP  (cytosol)
   Genes: bfd:NCTC4823_04072